Inositol phosphate metabolism - Rhizobium brockwellii
KEGG pathway rbw00562
Organism: Rhizobium brockwellii (Prokaryotes > Bacteria > Alphaproteobacteria > Rhizobium)
The steps and any description are KEGG's general ones. This genome's genes are matched to them by orthology.
Class: Metabolism > Carbohydrate metabolism

Reactions
1D-myo-Inositol 3-phosphate => myo-Inositol. 1D-myo-Inositol 3-phosphate + H2O <=> myo-Inositol + Orthophosphate (R01187, EC 3.1.3.25). Catalysed by myo-inositol-1(or 4)-monophosphatase: RLCC275e_02550, RLCC275e_18190, RLCC275e_30900, RLCC275e_31065.
Inositol 1-phosphate => myo-Inositol. Inositol 1-phosphate + H2O <=> myo-Inositol + Orthophosphate (R01185, EC 3.1.3.25). Catalysed by myo-inositol-1(or 4)-monophosphatase: RLCC275e_02550, RLCC275e_18190, RLCC275e_30900, RLCC275e_31065.
myo-Inositol <=> 2,4,6/3,5-Pentahydroxycyclohexanone. myo-Inositol + NAD+ <=> 2,4,6/3,5-Pentahydroxycyclohexanone + NADH + H+ (R01183, EC 1.1.1.18). Catalysed by myo-inositol 2-dehydrogenase / D-chiro-inositol 1-dehydrogenase: iolG (RLCC275e_16440), RLCC275e_26805, iolG (RLCC275e_27435).
2,4,6/3,5-Pentahydroxycyclohexanone <=> 3D-3,5/4-Trihydroxycyclohexane-1,2-dione. 2,4,6/3,5-Pentahydroxycyclohexanone <=> 3D-3,5/4-Trihydroxycyclohexane-1,2-dione + H2O (R02782, EC 4.2.1.44). Catalysed by inosose dehydratase: RLCC275e_05330, iolE (RLCC275e_05730).
3D-3,5/4-Trihydroxycyclohexane-1,2-dione => 5-Deoxy-D-glucuronate. 3D-3,5/4-Trihydroxycyclohexane-1,2-dione + H2O <=> 5-Deoxy-D-glucuronate (R08603, EC 3.7.1.22). Catalysed by 3D-(3,5/4)-trihydroxycyclohexane-1,2-dione acylhydrolase (decyclizing): iolD (RLCC275e_05735).
5-Deoxy-D-glucuronate <=> 2-Deoxy-5-keto-D-gluconic acid (R08503, EC 5.3.1.30). Catalysed by 5-deoxy-glucuronate isomerase: iolB (RLCC275e_05725).
2-Deoxy-5-keto-D-gluconic acid => 2-Deoxy-5-keto-D-gluconic acid 6-phosphate. 2-Deoxy-5-keto-D-gluconic acid + ATP <=> 2-Deoxy-5-keto-D-gluconic acid 6-phosphate + ADP (R05661, EC 2.7.1.92). Catalysed by 5-dehydro-2-deoxygluconokinase: iolC (RLCC275e_05740).
3-Oxopropanoate => Acetyl-CoA. 3-Oxopropanoate + CoA + NAD+ <=> Acetyl-CoA + CO2 + NADH + H+ (R00705, EC 1.2.1.18, 1.2.1.27). Catalysed by malonate-semialdehyde dehydrogenase (acetylating) / methylmalonate-semialdehyde dehydrogenase: RLCC275e_02050.
3-Oxopropanoate => Acetyl-CoA. 3-Oxopropanoate + CoA + NADP+ <=> Acetyl-CoA + CO2 + NADPH + H+ (R00706, EC 1.2.1.18). Catalysed by malonate-semialdehyde dehydrogenase (acetylating) / methylmalonate-semialdehyde dehydrogenase: RLCC275e_02050.
Glycerone phosphate => D-Glyceraldehyde 3-phosphate. D-Glyceraldehyde 3-phosphate <=> Glycerone phosphate (R01015, EC 5.3.1.1). Catalysed by triosephosphate isomerase (TIM): RLCC275e_10410.
myo-Inositol 4-phosphate => myo-Inositol. myo-Inositol 4-phosphate + H2O <=> myo-Inositol + Orthophosphate (R01186, EC 3.1.3.25). Catalysed by myo-inositol-1(or 4)-monophosphatase: RLCC275e_02550, RLCC275e_18190, RLCC275e_30900, RLCC275e_31065.
1D-chiro-Inositol <=> 1-Keto-D-chiro-inositol. 1D-chiro-Inositol + NAD+ <=> 1-Keto-D-chiro-inositol + NADH + H+ (R09951, EC 1.1.1.369). Catalysed by myo-inositol 2-dehydrogenase / D-chiro-inositol 1-dehydrogenase: iolG, RLCC275e_26805.
1-Keto-D-chiro-inositol <=> 2,4,6/3,5-Pentahydroxycyclohexanone (R09952, EC 5.3.99.11). Catalysed by 2-keto-myo-inositol isomerase: RLCC275e_30580.
